Organism: Digitaria exilis
Source: MapMan bin assignment (PLAZA 5.0)

Beta-galactosidase (14):
Dexi2B01G0023200 Dexi1A01G0009370 Dexi4A01G0015890 Dexi9B01G0040110 Dexi4B01G0015700 Dexi4A01G0015880 Dexi3A01G0017810 Dexi4B01G0015710 Dexi9A01G0040990 Dexi5B01G0018460 Dexi1B01G0009010 Dexi6A01G0020770 Dexi6B01G0019750 Dexi3B01G0018220

Alpha-L-arabinofuranosidase activities (31):
Dexi1A01G0028920, Dexi1B01G0026550, Dexi2A01G0037190, Dexi2B01G0036180, Dexi3A01G0001710, Dexi3B01G0001750, Dexi4A01G0014260, Dexi4B01G0014250, Dexi5A01G0013960, Dexi5B01G0014110, Dexi7A01G0020420, Dexi7B01G0021180, Dexi8A01G0001770, Dexi8A01G0007610, Dexi8A01G0007620, Dexi8A01G0009430, Dexi8A01G0009540, Dexi8A01G0009550, Dexi8A01G0017530, Dexi8B01G0001650, Dexi8B01G0006570, Dexi8B01G0006580, Dexi8B01G0006590, Dexi8B01G0008340, Dexi8B01G0008490,
Dexi8B01G0008500, Dexi8B01G0015700, Dexi9A01G0037370, Dexi9B01G0036160, DexiUA01G0015660, DexiUA01G0022030

MapMan bin: Cell wall organisation > pectin > rhamnogalacturonan I > modification and degradation
Identifier: 21.3.2.2
Parent bin: Cell wall organisation > pectin > rhamnogalacturonan I
Child terms with annotated genes: Cell wall organisation > pectin > rhamnogalacturonan I > modification and degradation > beta-galactosidase (BGAL) (14); Cell wall organisation > pectin > rhamnogalacturonan I > modification and degradation > alpha-L-arabinofuranosidase activities (31)
